# Photosynthesis > photophosphorylation > photosystem II > photosynthetic acclimation > non-photochemical quenching (NPQ) > qE/qZ-type quenching > LhcSR-dependent machinery > light stress-responsive protein (LhcSR)

Organism: Micromonas commoda
Source: MapMan bin assignment (PLAZA 5.0)

Genes assigned to this bin (2):
- MCO07G575
- MCO08G134

Identifier: 1.1.1.5.3.1.3.1
Parent bin: Photosynthesis > photophosphorylation > photosystem II > photosynthetic acclimation > non-photochemical quenching (NPQ) > qE/qZ-type quenching > LhcSR-dependent machinery
